EMBL GEMs Phormidium ambiguum IAM M 71: Aromatic Compounds Degradation, B Ketoadipate pathway
Organism: Phormidium ambiguum IAM M 71
4 reactions and 2 genes.
The model file names no subsystems; reactions are grouped by the subsystem or pathway that their identifiers have in BiGG, VMH, KEGG or MetaCyc, so a group may be only a fragment of its pathway.

1. Protocatechuate 3 4 dioxygenase (PCADYOX), EC 1.13.11.3
   O2 + 3,4-Dihydroxybenzoate → 2 H+ + Cis,cis-Butadiene-1,2,4-tricarboxylate  (cytosol)

2. MUCCY kt (MUCCY_kt), EC 5.5.1.2
   H+ + Cis,cis-Butadiene-1,2,4-tricarboxylate → 4-Carboxymuconolactone  (cytosol)

3. 4CMLCL kt (4CMLCL_kt), EC 4.1.1.44
   H+ + 4-Carboxymuconolactone → CO2 + 5-Oxo-4,5-dihydrofuran-2-acetate  (cytosol)
   Genes: WP_073592489.1

4. 3-oxoadipate enol-lactone hydrolase (OXOAEL), EC 3.1.1.24
   H2O + 5-Oxo-4,5-dihydrofuran-2-acetate → H+ + 3-Oxoadipate  (cytosol)
   Genes: WP_073594061.1

Genes: WP_073592489.1, WP_073594061.1